A KEGG organism pathway
Organism: Sphingomonas morindae (Prokaryotes > Bacteria > Alphaproteobacteria > Sphingomonas)
Projected from a reference pathway through KEGG orthologs, so not all of it need apply to this organism.
Only part of this genome's gene assignments is listed here.

[Reactions]
L-Aspartate => 4-Phospho-L-aspartate. ATP + L-Aspartate <=> ADP + 4-Phospho-L-aspartate (R00480, EC 2.7.2.4). Catalysed by aspartate kinase: LHA26_04885.
Sulfate => Adenylyl sulfate. ATP + Sulfate <=> Diphosphate + Adenylyl sulfate (R00529, EC 2.7.7.4). Catalysed by bifunctional enzyme CysN/CysC: cysN (LHA26_11610); sulfate adenylyltransferase subunit 2: cysD (LHA26_11615).
Pyruvate + L-Aspartate 4-semialdehyde => (2S,4S)-4-Hydroxy-2,3,4,5-tetrahydrodipicolinate. L-Aspartate 4-semialdehyde + Pyruvate <=> (2S,4S)-4-Hydroxy-2,3,4,5-tetrahydrodipicolinate + H2O (R10147, EC 4.3.3.7). Catalysed by 4-hydroxy-tetrahydrodipicolinate synthase: dapA (LHA26_00600).
(2S,4S)-4-Hydroxy-2,3,4,5-tetrahydrodipicolinate => 2,3,4,5-Tetrahydrodipicolinate. 2,3,4,5-Tetrahydrodipicolinate + NAD+ + H2O <=> (2S,4S)-4-Hydroxy-2,3,4,5-tetrahydrodipicolinate + NADH + H+ (R04198, EC 1.17.1.8). Catalysed by 4-hydroxy-tetrahydrodipicolinate reductase: dapB (LHA26_06140).
(2S,4S)-4-Hydroxy-2,3,4,5-tetrahydrodipicolinate => 2,3,4,5-Tetrahydrodipicolinate. 2,3,4,5-Tetrahydrodipicolinate + NADP+ + H2O <=> (2S,4S)-4-Hydroxy-2,3,4,5-tetrahydrodipicolinate + NADPH + H+ (R04199, EC 1.17.1.8). Catalysed by 4-hydroxy-tetrahydrodipicolinate reductase: dapB.

[Other genes on the map]
LHA26_01245: aspartate-semialdehyde dehydrogenase [K00133; EC 1.2.1.11]

This pathway is Monobactam biosynthesis - Sphingomonas morindae.
KEGG pathway smor00261
Class: Metabolism > Biosynthesis of other secondary metabolites
